# Nicotinate and nicotinamide metabolism - Paenibacillus salivarius
KEGG pathway pady00760
Organism: Paenibacillus salivarius (Prokaryotes > Bacteria > Bacilli > Paenibacillus)
Derived from the reference map by orthology, which does not show that the pathway is active here.
Only part of this genome's gene assignments is listed here.
Class: Metabolism > Metabolism of cofactors and vitamins

[Reactions]
- Iminoaspartate => Quinolinate. Quinolinate + 2 H2O + Orthophosphate <=> Iminoaspartate + Glycerone phosphate (R04292, EC 2.5.1.72). Catalysed by quinolinate synthase: nadA (ACSFXJ_00305).
